One subsystem of AGORA2 Campylobacter jejuni CJM1cam, a genome-scale metabolic model of Campylobacter jejuni CJM1cam, version 2.01: 16 reactions and 14 genes.

1. Acetyl Coenzyme A Synthetase, EC 6.2.1.1
   Acetate + ATP + CoA -> Acetyl-CoA + AMP + Diphosphate  (cytosol)
   Genes: Campylobacter_jejuni_CJM1cam__.RAST.CDS.1444

2. alcohol dehydrogenase (ethanol), EC 1.1.1.1, 1.1.1.71
   Ethanol + NAD+ <-> Acetaldehyde + H+ + NADH  (cytosol)
   Genes: Campylobacter_jejuni_CJM1cam__.RAST.CDS.1455

3. Enolase, EC 4.2.1.11
   D-Glycerate 2-phosphate <-> H2O + Phosphoenolpyruvate  (cytosol)
   Genes: Campylobacter_jejuni_CJM1cam__.RAST.CDS.1576

4. Pyruvate Kinase, EC 2.7.1.40
   ADP + H+ + Phosphoenolpyruvate -> ATP + Pyruvate  (cytosol)
   Genes: Campylobacter_jejuni_CJM1cam__.RAST.CDS.367

5. L-Lactate Dehydrogenase, EC 1.1.1.27
   L-lactate + NAD+ <-> H+ + NADH + Pyruvate  (cytosol)
   Genes: Campylobacter_jejuni_CJM1cam__.RAST.CDS.1119

6. phosphoenolpyruvate synthase, EC 2.7.9.2
   ATP + H2O + Pyruvate -> AMP + 2 H+ + Phosphoenolpyruvate + phosphate  (cytosol)
   Genes: Campylobacter_jejuni_CJM1cam__.RAST.CDS.641

7. Fructose-Bisphosphate Aldolase, EC 4.1.2.13
   D-Fructose 1,6-bisphosphate <-> Dihydroxyacetone phosphate + Glyceraldehyde 3-phosphate  (cytosol)
   Genes: Campylobacter_jejuni_CJM1cam__.RAST.CDS.560

8. Triose-Phosphate Isomerase, EC 5.3.1.1
   Dihydroxyacetone phosphate <-> Glyceraldehyde 3-phosphate  (cytosol)
   Genes: Campylobacter_jejuni_CJM1cam__.RAST.CDS.1322

9. Glyceraldehyde-3-Phosphate Dehydrogenase, EC 1.2.1.12, 1.2.1.59
   Glyceraldehyde 3-phosphate + NAD+ + phosphate <-> 3-Phospho-D-glyceroyl phosphate + H+ + NADH  (cytosol)
   Genes: Campylobacter_jejuni_CJM1cam__.RAST.CDS.1324

10. Phosphoglycerate Kinase, EC 2.7.2.3
   3-Phospho-D-glycerate + ATP <-> 3-Phospho-D-glyceroyl phosphate + ADP  (cytosol)
   Genes: Campylobacter_jejuni_CJM1cam__.RAST.CDS.1323

11. Fructose-Bisphosphatase, EC 3.1.3.11
   D-Fructose 1,6-bisphosphate + H2O -> D-Fructose 6-phosphate + phosphate  (cytosol)
   Genes: Campylobacter_jejuni_CJM1cam__.RAST.CDS.796

12. beta-D-Glucose 6-phosphate ketol-isomerase, EC 5.3.1.9
   beta-D-glucose 6-phosphate <-> D-Fructose 6-phosphate  (cytosol)
   Genes: Campylobacter_jejuni_CJM1cam__.RAST.CDS.1442

13. Glucose-6-Phosphate Isomerase, EC 5.3.1.9
   D-Glucose 6-phosphate <-> D-Fructose 6-phosphate  (cytosol)
   Genes: Campylobacter_jejuni_CJM1cam__.RAST.CDS.1442

14. Phosphoglycerate Mutase, EC 5.4.2.1, 5.4.2.11, 5.4.2.12
   D-Glycerate 2-phosphate <-> 3-Phospho-D-glycerate  (cytosol)
   Genes: Campylobacter_jejuni_CJM1cam__.RAST.CDS.408

15. Phosphoglucomutase, EC 5.4.2.2, 5.4.2.5, 5.4.2.8
   D-Glucose 1-phosphate <-> D-Glucose 6-phosphate  (cytosol)
   Genes: Campylobacter_jejuni_CJM1cam__.RAST.CDS.1328

16. alpha-D-Glucose 6-phosphate ketol-isomerase, EC 5.3.1.9
   D-Glucose 6-phosphate <-> beta-D-glucose 6-phosphate  (cytosol)
   Genes: Campylobacter_jejuni_CJM1cam__.RAST.CDS.1442

Subsystem: Glycolysis/gluconeogenesis